Type IV secretion system in Niallia circulans FDAARGOS 783

Genome GCF_013267435.1 (Bacilli); 1 of 18 orthologous groups present.

- TraF, Type IV secretion/DNA transfer system protease TraF (COG4959): FOC77_RS13340 (WP_047943448.1, 174 aa)
Not found in this genome: VirB1 (COG6031), VirB2 (COG3838), VirB3 (COG3702), VirB4 (COG3451), VirB5 (COG6032), VirB6 (COG3704), VirB7 (COG6033), VirB8 (COG3736), VirB9 (COG3504), VirB10 (COG2948), VirB11 (COG0630), VirD2 (COG3843), VirD4 (COG3505), VirJ (COG3946), TrbD (COG5268), TrbF (COG3701), TrbL (COG3846)
